A KEGG organism pathway
Organism: Rhodopirellula sp. P2 (Prokaryotes > Bacteria > Planctomycetota > Rhodopirellula)
Derived from the reference map by orthology, which does not show that the pathway is active here.
Only part of this genome's gene assignments is listed here.

[Reactions]
  Formaldehyde => Formate. Formaldehyde + NAD+ + H2O <=> Formate + NADH + H+ (R00604, EC 1.2.1.46). Catalysed by glutathione-independent formaldehyde dehydrogenase: fdhA (PSR62_18895).
  Chloroacetaldehyde => Chloroacetic acid. Chloroacetaldehyde + NAD+ + H2O <=> Chloroacetic acid + NADH + H+ (R05286, EC 1.2.1.3). Catalysed by aldehyde dehydrogenase (NAD+): PSR62_03360, PSR62_22180.
  Chloroacetic acid => Glycolate. Chloroacetic acid + H2O <=> Glycolate + Hydrochloric acid (R05287, EC 3.8.1.2). Catalysed by 2-haloacid dehalogenase: PSR62_14155.
  trans-3-Chloroallyl aldehyde => trans-3-Chloroacrylic acid. trans-3-Chloroallyl aldehyde + H2O <=> trans-3-Chloroacrylic acid + 2 H+ (R05237, EC 1.2.1.3). Catalysed by aldehyde dehydrogenase (NAD+): PSR62_03360, PSR62_22180.
  cis-3-Chloroallyl aldehyde => cis-3-Chloroacrylic acid. cis-3-Chloroallyl aldehyde + H2O <=> cis-3-Chloroacrylic acid + 2 H+ (R05238, EC 1.2.1.3). Catalysed by aldehyde dehydrogenase (NAD+): PSR62_03360, PSR62_22180.

The pathway described above: Chloroalkane and chloroalkene degradation - Rhodopirellula sp. P2
KEGG pathway rhoi00625
Class: Metabolism > Xenobiotics biodegradation and metabolism
